NAD(+) biosynthesis in Pseudooceanicola lipolyticus

Class: Cofactor biosynthesis. Proteins placed by automatic annotation (unreviewed entries).

Sub-pathway: iminoaspartate from L-aspartate (dehydrogenase route)
Step 1 of 1: aspartate dehydrogenase (EC 1.4.1.21). Genes: nadX (CVM52_13005, A0A2M8J0F6)
  L-aspartate + NADP(+) + H2O = oxaloacetate + NH4(+) + NADPH + H(+) [RHEA:11784]
  L-aspartate + NAD(+) + H2O = oxaloacetate + NH4(+) + NADH + H(+) [RHEA:11788]

Sub-pathway: iminoaspartate from L-aspartate (oxidase route)
Step 1 of 1: L-aspartate oxidase (EC 1.4.3.16). Genes: CVM52_01360 (A0A2M8J6H6)
  L-aspartate + O2 = iminosuccinate + H2O2 [RHEA:25876]

Sub-pathway: nicotinate D-ribonucleotide from nicotinate
Step 1 of 1: nicotinate phosphoribosyltransferase (EC 6.3.4.21). Genes: pncB (CVM52_09690, A0A2M8J2B8)
  5-phospho-alpha-D-ribose 1-diphosphate + nicotinate + ATP + H2O = nicotinate beta-D-ribonucleotide + ADP + phosphate + diphosphate [RHEA:36163]

Sub-pathway: quinolinate from L-kynurenine
Step 2 of 3: kynureninase (EC 3.7.1.3). Genes: kynU (CVM52_20705, A0A2M8IW29)
  L-kynurenine + H2O = anthranilate + L-alanine + H(+) [RHEA:16813]
  3-hydroxy-L-kynurenine + H2O = 3-hydroxyanthranilate + L-alanine + H(+) [RHEA:25143]

Sub-pathway: quinolinate from iminoaspartate
Step 1 of 1: quinolinate synthase (EC 2.5.1.72). Genes: nadA (CVM52_21795, A0A2M8IVG5), nadA (CVM52_01365, A0A2M8J6H4)
  iminosuccinate + dihydroxyacetone phosphate = quinolinate + phosphate + 2 H2O + H(+) [RHEA:25888]

Sub-pathway: nicotinate D-ribonucleotide from quinolinate
Step 1 of 1: nicotinate-nucleotide diphosphorylase (carboxylating) (EC 2.4.2.19). Genes: nadC (CVM52_25065, A0A2M8ITP1), nadC (CVM52_01355, A0A2M8J6I3)
  nicotinate beta-D-ribonucleotide + CO2 + diphosphate = quinolinate + 5-phospho-alpha-D-ribose 1-diphosphate + 2 H(+) [RHEA:12733]

Sub-pathway: deamido-NAD(+) from nicotinate D-ribonucleotide
Step 1 of 1: nicotinate-nucleotide adenylyltransferase (EC 2.7.7.18). Genes: nadD (CVM52_04380, A0A2M8J528)
  nicotinate beta-D-ribonucleotide + ATP + H(+) = deamido-NAD(+) + diphosphate [RHEA:22860]

Sub-pathway: NAD(+) from deamido-NAD(+) (L-Gln route)
Step 1 of 1: NAD(+) synthase (glutamine-hydrolyzing) (EC 6.3.5.1). Genes: nadE (CVM52_23570, A0A2M8IUH8)
  deamido-NAD(+) + L-glutamine + ATP + H2O = L-glutamate + AMP + diphosphate + NAD(+) + H(+) [RHEA:24384]
